L-alanine degradation via dehydrogenase pathway in Geomicrobium halophilum

Class: Amino-acid degradation. Proteins placed by automatic annotation (unreviewed entries).

Sub-pathway: NH(3) and pyruvate from L-alanine
Step 1 of 1: alanine dehydrogenase (EC 1.4.1.1). Genes: HNR44_000113 (A0A841PKG9), HNR44_002042 (A0A841PQG5)
  L-alanine + NAD(+) + H2O = pyruvate + NH4(+) + NADH + H(+) [RHEA:18405]
